Organism: Bifidobacterium margollesii. Proteins placed by automatic annotation (unreviewed entries).

Sub-pathway: chorismate from D-erythrose 4-phosphate and phosphoenolpyruvate
Step 1 of 7: 3-deoxy-7-phosphoheptulonate synthase (EC 2.5.1.54). Genes: Uis1B_0080 (A0A2N5JCP6), Uis1B_0078 (A0A2N5JCQ0)
  D-erythrose 4-phosphate + phosphoenolpyruvate + H2O = 7-phospho-2-dehydro-3-deoxy-D-arabino-heptonate + phosphate [RHEA:14717]
Step 2 of 7: 3-dehydroquinate synthase (EC 4.2.3.4); shikimate kinase (EC 2.7.1.71). Genes: aroK (Uis1B_1926, A0A2N5J7S3)
  7-phospho-2-dehydro-3-deoxy-D-arabino-heptonate = 3-dehydroquinate + phosphate [RHEA:21968]
  shikimate + ATP = 3-phosphoshikimate + ADP + H(+) [RHEA:13121]
Step 3 of 7: 3-dehydroquinate dehydratase (EC 4.2.1.10). Genes: aroQ (Uis1B_1925, A0A2N5J7S4)
  3-dehydroquinate = 3-dehydroshikimate + H2O [RHEA:21096]
Step 4 of 7: shikimate dehydrogenase (NADP(+)) (EC 1.1.1.25). Genes: Uis1B_1259 (A0A2N5J9T1)
  shikimate + NADP(+) = 3-dehydroshikimate + NADPH + H(+) [RHEA:17737]
Step 6 of 7: 3-phosphoshikimate 1-carboxyvinyltransferase (EC 2.5.1.19). Genes: aroA (Uis1B_2092, A0A2N5J7A4)
  3-phosphoshikimate + phosphoenolpyruvate = 5-O-(1-carboxyvinyl)-3-phosphoshikimate + phosphate [RHEA:21256]
Step 7 of 7: chorismate synthase (EC 4.2.3.5). Genes: aroC (Uis1B_1927, A0A2N5J7T5)
  5-O-(1-carboxyvinyl)-3-phosphoshikimate = chorismate + phosphate [RHEA:21020]

Pathway: chorismate biosynthesis (metabolic intermediate biosynthesis) in Bifidobacterium margollesii.
